Glycolate biosynthesis in Thermochromatium tepidum ATCC 43061

Class: Organic acid metabolism. Proteins placed by automatic annotation (unreviewed entries).

Sub-pathway: glycolate from 2-phosphoglycolate
Step 1 of 1: phosphoglycolate phosphatase (EC 3.1.3.18). Genes: E6P07_13035 (A0A6I6EB14)
  2-phosphoglycolate + H2O = glycolate + phosphate [RHEA:14369]
